# Tropane, piperidine and pyridine alkaloid biosynthesis - Acinetobacter faecalis ANC 7201
KEGG pathway afal00960
Organism: Acinetobacter faecalis ANC 7201
Projected from a reference pathway through KEGG orthologs, so not all of it need apply to this organism.
Only part of this genome's gene assignments is listed here.
Class: Metabolism > Biosynthesis of other secondary metabolites

Reactions
  L-Phenylalanine <=> Phenylpyruvate. L-Phenylalanine + 2-Oxoglutarate <=> Phenylpyruvate + L-Glutamate (R00694, EC 2.6.1.9). Catalysed by histidinol-phosphate aminotransferase: hisC (P3S51_08130), hisC (P3S51_10235).
